EMBL GEMs Actinotignum schaalii CCUG 27420: Purine and Pyrimidine Biosynthesis
Organism: Actinotignum schaalii CCUG 27420
7 reactions and 4 genes.
The model file names no subsystems; reactions are grouped by the subsystem or pathway that their identifiers have in BiGG, VMH, KEGG or MetaCyc, so a group may be only a fragment of its pathway.

- L-Aspartate + GTP + IMP -> N6-(1,2-Dicarboxyethyl)-AMP + GDP + 2 H+ + Phosphate in the cytosol. Adenylosuccinate synthase (EC 6.3.4.4), encoded by FB03_RS05735.
- N6-(1,2-Dicarboxyethyl)-AMP <-> AMP + Fumarate in the cytosol. Adenylsuccinate lyase (EC 4.3.2.2), encoded by purB.
- (S)-2-[5-Amino-1-(5-phospho-D-ribosyl)imidazole-4-carboxamido]succinate <-> 5-Amino-1-(5-Phospho-D-ribosyl)imidazole-4-carboxamide + Fumarate in the cytosol. Adenylosuccinate lyase (EC 4.3.2.2), encoded by purB.
- ATP + Aminoimidazole-riboside -> ADP + 5-amino-1-(5-phospho-D-ribosyl)imidazole + H+ in the cytosol. Aminoimidazole riboside kinase, no gene assigned.
- ATP + L-Glutamine + H2O + Xanthosine 5'-phosphate -> AMP + L-Glutamate + GMP + 2 H+ + Diphosphate in the cytosol. GMP synthase (EC 6.3.5.2), encoded by guaA.
- H2O + IMP <-> 5-Formamido-1-(5-phospho-D-ribosyl)imidazole-4-carboxamide in the cytosol. IMP cyclohydrolase (EC 3.5.4.10), no gene assigned.
- 5-amino-1-(5-phospho-D-ribosyl)imidazole-4-carboxylate + L-Aspartate + ATP -> (S)-2-[5-Amino-1-(5-phospho-D-ribosyl)imidazole-4-carboxamido]succinate + ADP + H+ + Phosphate in the cytosol. Phosphoribosylaminoimidazolesuccinocarboxamide synthase (EC 6.3.2.6), encoded by FB03_RS05730.